Organism: Mus musculus (translated from human by orthology)
Evidence: text mining, prediction, high-throughput screens or automatic expansion of pathway diagrams; not curated as such by hand

Text-mined or predicted regulation:
- Transcription factors without a cited paper, each regulates transcription of [this gene product]: Ctcf, E2f1, E2f4, Egr1, Esr1, Ets1, Fos, Foxp1, Spi1 [PAZAR, DoRothEA confidence D]; Stat1 [ARACNe-GTEx, HOCOMOCO, JASPAR, PAZAR, DoRothEA confidence B]; Tfap2c [ENCODE-proximal, HOCOMOCO, JASPAR, PAZAR, DoRothEA confidence C]

Target: Btbd1
Identifier: P58544
Protein name: BTB/POZ domain-containing protein 1